# Lysine biosynthesis - Corynebacterium urealyticum DSM 7111
KEGG pathway cua00300
Organism: Corynebacterium urealyticum DSM 7111 (Prokaryotes > Bacteria > Actinomycetota > Corynebacterium)
Projected from a reference pathway through KEGG orthologs, so not all of it need apply to this organism.
Class: Metabolism > Amino acid metabolism

[Lysine biosynthesis, DAP dehydrogenase pathway, aspartate => lysine (module M00526, complete in this genome)]
1) L-Aspartate => 4-Phospho-L-aspartate. ATP + L-Aspartate <=> ADP + 4-Phospho-L-aspartate (R00480, EC 2.7.2.4). Catalysed by aspartate kinase: lysC (CU7111_1821).
2) 4-Phospho-L-aspartate => L-Aspartate 4-semialdehyde. L-Aspartate 4-semialdehyde + Orthophosphate + NADP+ <=> 4-Phospho-L-aspartate + NADPH + H+ (R02291, EC 1.2.1.11). Catalysed by aspartate-semialdehyde dehydrogenase: asd (CU7111_1820).
3) L-Aspartate 4-semialdehyde => (2S,4S)-4-Hydroxy-2,3,4,5-tetrahydrodipicolinate. L-Aspartate 4-semialdehyde + Pyruvate <=> (2S,4S)-4-Hydroxy-2,3,4,5-tetrahydrodipicolinate + H2O (R10147, EC 4.3.3.7). Catalysed by 4-hydroxy-tetrahydrodipicolinate synthase: dapA (CU7111_0848).
4) (2S,4S)-4-Hydroxy-2,3,4,5-tetrahydrodipicolinate => 2,3,4,5-Tetrahydrodipicolinate. 2,3,4,5-Tetrahydrodipicolinate + NAD+ + H2O <=> (2S,4S)-4-Hydroxy-2,3,4,5-tetrahydrodipicolinate + NADH + H+ (R04198, EC 1.17.1.8). Catalysed by 4-hydroxy-tetrahydrodipicolinate reductase: dapB (CU7111_0846). Alternatively: 2,3,4,5-Tetrahydrodipicolinate + NADP+ + H2O <=> (2S,4S)-4-Hydroxy-2,3,4,5-tetrahydrodipicolinate + NADPH + H+ (R04199, EC 1.17.1.8). Catalysed by 4-hydroxy-tetrahydrodipicolinate reductase: dapB.
5) 2,3,4,5-Tetrahydrodipicolinate => L-2-Amino-6-oxoheptanedioate. L-2-Amino-6-oxoheptanedioate <=> 2,3,4,5-Tetrahydrodipicolinate + H2O (R04336). Non-enzymatic.
6) L-2-Amino-6-oxoheptanedioate <=> meso-2,6-Diaminoheptanedioate. meso-2,6-Diaminoheptanedioate + NADP+ + H2O <=> L-2-Amino-6-oxoheptanedioate + Ammonia + NADPH + H+ (R02755, EC 1.4.1.16). Catalysed by diaminopimelate dehydrogenase: ddh (CU7111_1859).
7) meso-2,6-Diaminoheptanedioate => L-Lysine. meso-2,6-Diaminoheptanedioate <=> L-Lysine + CO2 (R00451, EC 4.1.1.20). Catalysed by diaminopimelate decarboxylase: lysA (CU7111_0682).

[Further reactions]
* N-Succinyl-2-L-amino-6-oxoheptanedioate <=> N-Succinyl-LL-2,6-diaminoheptanedioate. N-Succinyl-LL-2,6-diaminoheptanedioate + 2-Oxoglutarate <=> N-Succinyl-2-L-amino-6-oxoheptanedioate + L-Glutamate (R04475, EC 2.6.1.17). Catalysed by acetylornithine/N-succinyldiaminopimelate aminotransferase: argD (CU7111_1096).
* meso-2,6-Diaminoheptanedioate => UDP-N-acetylmuramoyl-L-alanyl-gamma-D-glutamyl-meso-2,6-diaminopimelate. ATP + UDP-N-acetylmuramoyl-L-alanyl-D-glutamate + meso-2,6-Diaminoheptanedioate <=> ADP + Orthophosphate + UDP-N-acetylmuramoyl-L-alanyl-gamma-D-glutamyl-meso-2,6-diaminopimelate (R02788, EC 6.3.2.13). Catalysed by UDP-N-acetylmuramoyl-L-alanyl-D-glutamate--2,6-diaminopimelate ligase: murE (CU7111_1192).
* UDP-N-acetylmuramoyl-L-alanyl-gamma-D-glutamyl-meso-2,6-diaminopimelate => UDP-N-acetylmuramoyl-L-alanyl-D-glutamyl-6-carboxy-L-lysyl-D-alanyl-D-alanine. ATP + UDP-N-acetylmuramoyl-L-alanyl-gamma-D-glutamyl-meso-2,6-diaminopimelate + D-Alanyl-D-alanine <=> ADP + Orthophosphate + UDP-N-acetylmuramoyl-L-alanyl-D-glutamyl-6-carboxy-L-lysyl-D-alanyl-D-alanine (R04617, EC 6.3.2.10). Catalysed by UDP-N-acetylmuramoyl-tripeptide--D-alanyl-D-alanine ligase: murF (CU7111_1191).
* L-Homoserine <=> L-Aspartate 4-semialdehyde. L-Homoserine + NAD+ <=> L-Aspartate 4-semialdehyde + NADH + H+ (R01773, EC 1.1.1.3). Catalysed by homoserine dehydrogenase: hom (CU7111_0683).
* L-Homoserine <=> L-Aspartate 4-semialdehyde. L-Homoserine + NADP+ <=> L-Aspartate 4-semialdehyde + NADPH + H+ (R01775, EC 1.1.1.3). Catalysed by homoserine dehydrogenase: hom.

[Modules complete in this genome]
* Lysine biosynthesis, DAP dehydrogenase pathway, aspartate => lysine (M00526)
